MapMan bin: Protein homeostasis > protein quality control > smallHsp holdase chaperone activities > class-P protein
Species: Zea mays
Database: MapMan bin assignment (PLAZA 5.0)
Identifier: 19.1.8.11
Parent bin: Protein homeostasis > protein quality control > smallHsp holdase chaperone activities

Genes assigned to this bin (1):
- LOC542576 (heat shock protein26)
